Organism: Streptomyces antioxidans. Proteins placed by automatic annotation (unreviewed entries).

Sub-pathway: 7,8-diaminononanoate from 8-amino-7-oxononanoate (SAM route)
Step 1 of 1: adenosylmethionine--8-amino-7-oxononanoate transaminase (EC 2.6.1.62). Genes: bioA (VT50_0233080, A0A1V4CVD1)
  (8S)-8-amino-7-oxononanoate + S-adenosyl-L-methionine = S-adenosyl-4-methylsulfanyl-2-oxobutanoate + (7R,8S)-7,8-diammoniononanoate [RHEA:16861]

Sub-pathway: biotin from 7,8-diaminononanoate
Step 1 of 2: dethiobiotin synthase (EC 6.3.3.3). Genes: bioD (VT50_0233085, A0A1V4CVL5)
  (7R,8S)-7,8-diammoniononanoate + CO2 + ATP = (4R,5S)-dethiobiotin + ADP + phosphate + 3 H(+) [RHEA:15805]
Step 2 of 2: biotin synthase (EC 2.8.1.6). Genes: bioB (VT50_0233075, A0A1V4CVL9)
  (4R,5S)-dethiobiotin + (sulfur carrier)-SH + 2 reduced [2Fe-2S]-[ferredoxin] + 2 S-adenosyl-L-methionine = (sulfur carrier)-H + biotin + 2 5'-deoxyadenosine + 2 L-methionine + 2 oxidized [2Fe-2S]-[ferredoxin] [RHEA:22060]

Pathway: biotin biosynthesis (cofactor biosynthesis) in Streptomyces antioxidans.
